Prephenate biosynthesis in Sulfuritortus calidifontis

Class: Metabolic intermediate biosynthesis. Proteins placed by automatic annotation (unreviewed entries).

Sub-pathway: prephenate from chorismate
Step 1 of 1: chorismate mutase (EC 5.4.99.5); prephenate dehydratase (EC 4.2.1.51). Genes: EDC61_11332 (A0A4V2UQJ3)
  chorismate = prephenate [RHEA:13897]
  prephenate + H(+) = 3-phenylpyruvate + CO2 + H2O [RHEA:21648]
